Path2Models BMID000000140511: Lipoic acid metabolism
Organism: Taeniopygia guttata
5 reactions and 3 genes.
The model assigns no subsystems; reactions are grouped by the KEGG pathway of their KEGG reaction, so a group may be only a fragment of its pathway. Arrows are two-way because the pipeline did not curate directions.

1. protein N6-(octanoyl)lysine:sulfur sulfurtransferase (MNXR60506_i), EC 2.8.1.8
   2 5'-deoxyadenosine + 2 L-methionine zwitterion + a [lipoyl-carrier protein] N6-lipoyl-L-lysine ⇌ 2 S-adenosyl-L-methionine + Protein N6-(octanoyl)lysine + 2 a sulfur acceptor  (intracellular)
   Genes: LIAS
   KEGG R07767

2. octanoyl-[acp]:protein N6-octanoyltransferase (MNXR48828_i), EC 2.3.1.181
   apoprotein + octanoyl-[acyl-carrier protein] ⇌ Protein N6-(octanoyl)lysine + holo-[acyl-carrier protein]  (intracellular)
   Genes: LIPT2
   KEGG R07766

3. lipoyl-[acp]:protein N6-lipoyltransferase (MNXR60508_i), EC 2.3.1.181
   holo-[acyl-carrier protein] + a [lipoyl-carrier protein] N6-lipoyl-L-lysine ⇌ Lipoyl-[acp] + apoprotein  (intracellular)
   Genes: LIPT2
   KEGG R07769

4. octanoyl-[acp]:sulfur sulfurtransferase (MNXR60507_i), EC 2.8.1.8
   2 5'-deoxyadenosine + 2 L-methionine zwitterion + Lipoyl-[acp] ⇌ 2 S-adenosyl-L-methionine + 2 a sulfur acceptor + octanoyl-[acyl-carrier protein]  (intracellular)
   Genes: LIAS
   KEGG R07768

5. R07771 (MNXR60509_i), EC 2.7.7.63
   AMP + a [lipoyl-carrier protein] N6-lipoyl-L-lysine ⇌ lipoyl-AMP(1-) + apoprotein  (intracellular)
   Genes: LIPT1
   KEGG R07771